# Methane metabolism - Hydrogenophaga pseudoflava
KEGG pathway hpse00680
Organism: Hydrogenophaga pseudoflava (Prokaryotes > Bacteria > Betaproteobacteria > Hydrogenophaga)
The steps and any description are KEGG's general ones. This genome's genes are matched to them by orthology.
Class: Metabolism > Energy metabolism

Methane is metabolized principally by methanotrophs and methanogens in the global carbon cycle. Methanotrophs consume methane as the only source of carbon, while methanogens produce methane as a metabolic byproduct. Methylotrophs, which are microorganisms that can obtain energy for growth by oxidizing one-carbon compounds, such as methanol and methane, are situated between methanotrophs and methanogens. Methanogens can obtain energy for growth by converting a limited number of substrates to methane under anaerobic conditions. Three types of methanogenic pathways are known: CO2 to methane, methanol to methane, and acetate to methane. Methanogens use 2-mercaptoethanesulfonate (CoM; coenzyme M) as the terminal methyl carrier in methanogenesis and have four enzymes for CoM biosynthesis. Coenzyme B-Coenzyme M heterodisulfide reductase (Hdr), requiring for the final reaction steps of methanogenic pathway, is divided into two types: cytoplasmic HdrABC in most methanogens and membrane-bound HdrED in Methanosarcina species. In methanotrophs and methyltrophs methane is oxidized to form formaldehyde, which is at the diverging point for further oxidation to CO2 for energy source and assimilation for biosynthesis. There are three pathways that convert formaldehyde to C2 or C3 compounds: serine pathway, ribulose monophosphate pathway, and xylulose monophosphate pathway. The first two pathways are found in prokaryotes and the third is found in yeast. As a special case of methylotrophs, various amines can be used as carbon sources in trimethylamine metabolism.

Serine biosynthesis, glycerate-3P => serine (module M00020, complete in this genome)
Step 1: 3-Phospho-D-glycerate => 3-Phosphonooxypyruvate. 3-Phospho-D-glycerate + NAD+ <=> 3-Phosphonooxypyruvate + NADH + H+ (R01513, EC 1.1.1.95). Catalysed by D-3-phosphoglycerate dehydrogenase / 2-oxoglutarate reductase: serA1 (HPF_07310), serA2 (HPF_08010), hprA1 (HPF_13530).
Step 2: 3-Phosphonooxypyruvate => O-Phospho-L-serine. O-Phospho-L-serine + 2-Oxoglutarate <=> 3-Phosphonooxypyruvate + L-Glutamate (R04173, EC 2.6.1.52). Catalysed by phosphoserine aminotransferase: serC (HPF_17210).
Step 3: O-Phospho-L-serine => L-Serine. O-Phospho-L-serine + H2O <=> L-Serine + Orthophosphate (R00582, EC 3.1.3.3). Catalysed by phosphoserine phosphatase: serB (HPF_10265).

Formaldehyde assimilation, serine pathway (module M00346, partly present)
Step 1: Glycine => L-Serine. 5,10-Methylenetetrahydrofolate + Glycine + H2O <=> Tetrahydrofolate + L-Serine (R00945, EC 2.1.2.1). Catalysed by glycine hydroxymethyltransferase: glyA2 (HPF_16100).
Step 2: L-Serine => Hydroxypyruvate. Reaction R00588. No gene is listed for this step.
Step 3: Hydroxypyruvate => D-Glycerate. D-Glycerate + NAD+ <=> Hydroxypyruvate + NADH + H+ (R01388, EC 1.1.1.29). Catalysed by glycerate dehydrogenase: hprA2 (HPF_15935).
Step 4: D-Glycerate => 2-Phospho-D-glycerate. D-Glycerate + ATP <=> 2-Phospho-D-glycerate + ADP (R08572, EC 2.7.1.165). Catalysed by glycerate 2-kinase: ttuD1 (HPF_05450), ttuD2 (HPF_15925).
Step 5: 2-Phospho-D-glycerate <=> Phosphoenolpyruvate. 2-Phospho-D-glycerate <=> Phosphoenolpyruvate + H2O (R00658, EC 4.2.1.11). Catalysed by enolase 1/2/3: eno (HPF_17725).
Step 6: Phosphoenolpyruvate => Oxaloacetate. Orthophosphate + Oxaloacetate <=> H2O + Phosphoenolpyruvate + CO2 (R00345, EC 4.1.1.31). Catalysed by phosphoenolpyruvate carboxylase: ppc (HPF_18800).
Step 7: Oxaloacetate => (S)-Malate. (S)-Malate + NAD+ <=> Oxaloacetate + NADH + H+ (R00342, EC 1.1.1.37). Catalysed by malate dehydrogenase: mdh1 (HPF_06950).
Step 8: (S)-Malate => L-Malyl-CoA. Reaction R01256. No gene is listed for this step.
Step 9: L-Malyl-CoA => Glyoxylate. Reaction R00473. No gene is listed for this step.
Step 10: Glyoxylate => Glycine. Reaction R00588. No gene is listed for this step.

Formaldehyde assimilation, xylulose monophosphate pathway (module M00344, partly present)
Step 1: Formaldehyde => Glycerone. Reaction R01440. No gene is listed for this step.
Step 2: Glycerone => Glycerone phosphate. Reaction R01011. No gene is listed for this step.
Step 3: Glycerone phosphate <=> D-Fructose 1,6-bisphosphate. D-Fructose 1,6-bisphosphate <=> Glycerone phosphate + D-Glyceraldehyde 3-phosphate (R01068, EC 4.1.2.13). Catalysed by fructose-bisphosphate aldolase, class II: fda1 (HPF_06225), fda2 (HPF_22300).
Step 4: D-Fructose 1,6-bisphosphate => D-Fructose 6-phosphate. D-Fructose 1,6-bisphosphate + H2O <=> D-Fructose 6-phosphate + Orthophosphate (R00762, EC 3.1.3.11). Catalysed by fructose-1,6-bisphosphatase I / sedoheptulose-1,7-bisphosphatase: fbp1 (HPF_06195); fructose-1,6-bisphosphatase I: fbp2 (HPF_07215).

Further reactions
Acetate <=> Acetyl-CoA. ATP + Acetate + CoA <=> AMP + Diphosphate + Acetyl-CoA (R00235, EC 6.2.1.1). Catalysed by acetyl-CoA synthetase: acsA2 (HPF_07240), acsA4 (HPF_13230), acsA5 (HPF_15015), acsA6 (HPF_21435).
(2R)-3-Sulfolactate => 3-Sulfopyruvate. (2R)-3-Sulfolactate + NAD+ <=> 3-Sulfopyruvate + NADH + H+ (R07136, EC 1.1.1.37). Catalysed by malate dehydrogenase: mdh1.
D-Fructose 6-phosphate => D-Fructose 1,6-bisphosphate. ATP + D-Fructose 6-phosphate <=> ADP + D-Fructose 1,6-bisphosphate (R00756, EC 2.7.1.11). Catalysed by 6-phosphofructokinase 2: pfkB (HPF_22920); ATP-dependent phosphofructokinase / diphosphate-dependent phosphofructokinase: pfp (HPF_04940).
Methane => Methanol. Methane + Hydroquinone + Oxygen <=> Methanol + Quinone + H2O (R09518, EC 1.14.18.3). Catalysed by methane monooxygenase subunit A: pmoA1 (HPF_13160); methane/ammonia monooxygenase subunit B: pmoB1 (HPF_13155); methane/ammonia monooxygenase subunit C: HPF_13165.
L-Serine => 5,10-Methylenetetrahydromethanopterin. L-Serine + 5,6,7,8-Tetrahydromethanopterin <=> 5,10-Methylenetetrahydromethanopterin + Glycine + H2O (R09099, EC 2.1.2.1). Catalysed by glycine hydroxymethyltransferase: glyA2.
2-Phospho-D-glycerate <=> 3-Phospho-D-glycerate (R01518, EC 5.4.2.11). Catalysed by 2,3-bisphosphoglycerate-dependent phosphoglycerate mutase: gpmA (HPF_04965); 2,3-bisphosphoglycerate-dependent phosphoglycerate mutase: gpgP (HPF_20745).
Formate => CO2. Formate + NAD+ <=> H+ + CO2 + NADH (R00519, EC 1.17.1.9). Catalysed by formate dehydrogenase major subunit: fdhF1 (HPF_06780), fdhF2 (HPF_17375); formate dehydrogenase iron-sulfur subunit: fdhB1 (HPF_06785); formate dehydrogenase subunit gamma: fdoI (HPF_06795); formate dehydrogenase beta subunit: nuoF2 (HPF_17380).
Pyruvate => Phosphoenolpyruvate. ATP + Pyruvate + H2O <=> AMP + Phosphoenolpyruvate + Orthophosphate (R00199, EC 2.7.9.2). Catalysed by pyruvate, water dikinase: ppsA (HPF_09880).
Methylamine => Formaldehyde. Methylamine + H2O + 2 Amicyanin <=> Formaldehyde + Ammonia + 2 Reduced amicyanin + 2 H+ (R00606, EC 1.4.9.1). Catalysed by quinohemoprotein amine dehydrogenase: HPF_21410.
S-(Hydroxymethyl)glutathione => S-Formylglutathione. S-(Hydroxymethyl)glutathione + NAD+ <=> S-Formylglutathione + NADH + H+ (R06983, EC 1.1.1.284). Catalysed by S-(hydroxymethyl)glutathione dehydrogenase / alcohol dehydrogenase: flhA1 (HPF_05340).
S-Formylglutathione => Formate. S-Formylglutathione + H2O <=> Formate + Glutathione (R00527, EC 3.1.2.12). Catalysed by S-formylglutathione hydrolase: fghA (HPF_05350).

Compounds on the reference map, across all species
CO2; Pyruvate; Acetyl-CoA; Acetate; Oxaloacetate; Glycine; Glyoxylate; Formate; L-Serine; Formaldehyde; Phosphoenolpyruvate; L-Tyrosine; D-Fructose 6-phosphate; Tetrahydrofolate; Glycerone phosphate; D-Glyceraldehyde 3-phosphate; Methanol; 5,10-Methylenetetrahydrofolate; (S)-Malate; Hydroxypyruvate; Glycerone; 3-Phospho-D-glycerate; D-Ribulose 5-phosphate; Methylamine; Acetyl phosphate; D-Xylulose 5-phosphate; CO; D-Glycerate; 2-Oxoadipate; D-Fructose 1,6-bisphosphate; Tyramine; Dimethylamine; Trimethylamine; Sulfoacetaldehyde; 2-Phospho-D-glycerate; Methanofuran; Coenzyme F420; Formylmethanofuran; O-Phospho-L-serine; S-Formylglutathione; N-Methyl-L-glutamate; Reduced coenzyme F420; Trimethylamine N-oxide; 5,6,7,8-Tetrahydromethanopterin; 5-Formyl-5,6,7,8-tetrahydromethanopterin; Methane; 3-Phosphonooxypyruvate; Coenzyme M; 2-(Methylthio)ethanesulfonate; 5,10-Methenyltetrahydromethanopterin; L-Malyl-CoA; 5,10-Methylenetetrahydromethanopterin; 5-Methyl-5,6,7,8-tetrahydromethanopterin; Coenzyme B; 5-Amino-6-(1-D-ribitylamino)uracil; Coenzyme M 7-mercaptoheptanoylthreonine-phosphate heterodisulfide; 3-Sulfopyruvate; D-arabino-Hex-3-ulose 6-phosphate; (2R)-O-Phospho-3-sulfolactate; (2R)-3-Sulfolactate; S-(Hydroxymethyl)glutathione; (R)-(Homo)2-citrate; 2-Oxopimelate; 2-Oxosuberate; 7-Oxoheptanoic acid; 7-Mercaptoheptanoic acid; 7-Mercaptoheptanoylthreonine; (-)-threo-Iso(homo)2-citrate; (R)-(Homo)3-citrate; (-)-threo-Iso(homo)3-citrate; 5-Methyl-H4SPT; Tetrahydrosarcinapterin; Coenzyme F420-3; Coenzyme F420-1; Coenzyme F420-0; 7,8-Didemethyl-8-hydroxy-5-deazariboflavin; (2S)-Lactyl-2-diphospho-5'-guanosine; (2S)-2-Phospholactate; cis-(Homo)2-aconitate; cis-(Homo)3-aconitate; gamma-Glutamyltyramine; (5-Formylfuran-3-yl)methyl phosphate; [5-(Aminomethyl)furan-3-yl]methyl phosphate; [5-(Aminomethyl)furan-3-yl]methyl diphosphate; (4-{4-[2-(gamma-L-Glutamylamino)ethyl]phenoxymethyl}furan-2-yl)methanamine; 5-Amino-5-(4-hydroxybenzyl)-6-(D-ribitylimino)-5,6-dihydrouracil; Dehydro coenzyme F420-0; Enolpyruvoyl-2-diphospho-5'-guanosine

Modules complete in this genome
Serine biosynthesis, glycerate-3P => serine (M00020)

Related pathways
Glycolysis / Gluconeogenesis; Pentose phosphate pathway; Glycine, serine and threonine metabolism; Lysine biosynthesis; Glyoxylate and dicarboxylate metabolism; Other carbon fixation pathways; Riboflavin metabolism; Folate biosynthesis; Nitrogen metabolism; Sulfur metabolism
